Secondary metabolism > phenolics > p-coumaroyl-CoA biosynthesis > phenylalanine ammonia lyase activity > substrate adaptor of regulatory SCF ubiquitin ligase (SAGL1)
Arabidopsis thaliana, MapMan bin assignment (PLAZA 5.0)

Identifier: 9.2.1.1.3
Parent bin: Secondary metabolism > phenolics > p-coumaroyl-CoA biosynthesis > phenylalanine ammonia lyase activity

Genes assigned to this bin (1):
- AT1G55270 (Galactose oxidase/kelch repeat superfamily protein)
